Molybdopterin biosynthesis in Salana multivorans

Class: Cofactor biosynthesis. Proteins placed by automatic annotation (unreviewed entries).

Member: molybdopterin molybdotransferase (EC 2.10.1.1). Genes: EDD28_1078 (A0A3N2D9U6)
  adenylyl-molybdopterin + molybdate = Mo-molybdopterin + AMP + H(+) [RHEA:35047]
Member: GTP 3',8-cyclase (EC 4.1.99.22). Genes: moaA (EDD28_1085, A0A3N2D9M5)
  GTP + AH2 + S-adenosyl-L-methionine = (8S)-3',8-cyclo-7,8-dihydroguanosine 5'-triphosphate + 5'-deoxyadenosine + L-methionine + A + H(+) [RHEA:49576]
Member: cyclic pyranopterin monophosphate synthase (EC 4.6.1.17). Genes: EDD28_1080 (A0A3N2D9M6)
  (8S)-3',8-cyclo-7,8-dihydroguanosine 5'-triphosphate = cyclic pyranopterin phosphate + diphosphate [RHEA:49580]
Other members. Genes: EDD28_1087 (A0A3N2D9Z6)
